Cell cycle organisation > mitosis and meiosis > chromatin condensation > condensin I/II complex > component CAP-E2/SMC2
Arabidopsis thaliana, MapMan bin assignment (PLAZA 5.0)

Identifier: 13.3.1.1.2
Parent bin: Cell cycle organisation > mitosis and meiosis > chromatin condensation > condensin I/II complex

Genes assigned to this bin (2):
- ATSMC2 (Structural maintenance of chromosomes (SMC) family protein)
- SMC2 (structural maintenance of chromosomes 2)
